MapMan bin: Protein homeostasis > proteolysis > metallopeptidase activities > M3-class metalloprotease
Species: Anthoceros agrestis
Database: MapMan bin assignment (PLAZA 5.0)
Identifier: 19.4.5.1
Parent bin: Protein homeostasis > proteolysis > metallopeptidase activities

Genes assigned to this bin (3):
- AagrBONN_evm.TU.Sc2ySwM_228.3357
- AagrBONN_evm.TU.Sc2ySwM_117.3512
- AagrBONN_evm.TU.Sc2ySwM_368.2332
